Pyruvate oxidation in Candidatus Atelocyanobacterium thalassa isolate ALOHA

Genome GCF_000025125.1 (Cyanobacteriota); 3 of 10 orthologous groups present.

- AcoB, Pyruvate/2-oxoglutarate/acetoin dehydrogenase complex, dehydrogenase (E1) component, beta subunit (COG0022; EC 1.2.4.1): UCYN_RS03160 (WP_012954056.1, 327 aa)
- AceF, Pyruvate/2-oxoglutarate dehydrogenase complex, dihydrolipoamide acyltransferase (E2) component (COG0508; EC 2.3.1.12): UCYN_RS00820 (WP_041487711.1, 410 aa)
- AcoA, TPP-dependent pyruvate or acetoin dehydrogenase subunit alpha (COG1071; EC 1.2.4.1): UCYN_RS03590 (WP_012954145.1, 343 aa)
Not found in this genome: PorA (COG0674), PorB (COG1013), PorG (COG1014), PorD (COG1144), PflD (COG1882), AceE (COG2609), PDC1 (COG3961)
